L-serine biosynthesis in Tetrahymena thermophila SB210

Class: Amino-acid biosynthesis. Proteins placed by automatic annotation (unreviewed entries).

Sub-pathway: L-serine from 3-phospho-D-glycerate
Step 2 of 3: phosphoserine transaminase (EC 2.6.1.52). Genes: TTHERM_00678170 (I7MB37), TTHERM_00418290 (Q22NW6)
  O-phospho-L-serine + 2-oxoglutarate = 3-phosphooxypyruvate + L-glutamate [RHEA:14329]
